Organism: Oceanobacillus zhaokaii. Proteins placed by automatic annotation (unreviewed entries).

Sub-pathway: 5-phospho-alpha-D-ribose 1-diphosphate from D-ribose 5-phosphate (route I)
Step 1 of 1: ribose-phosphate diphosphokinase (EC 2.7.6.1). Genes: prs (CUC15_00295, A0A345PC13)
  D-ribose 5-phosphate + ATP = 5-phospho-alpha-D-ribose 1-diphosphate + AMP + H(+) [RHEA:15609]

Not placed at a step:
Member: phosphopentomutase (EC 5.4.2.7). Genes: deoB (CUC15_10905, A0A345PHB9)
  alpha-D-ribose 1-phosphate = D-ribose 5-phosphate [RHEA:18793]
  2-deoxy-alpha-D-ribose 1-phosphate = 2-deoxy-D-ribose 5-phosphate [RHEA:27658]

Pathway: 5-phospho-alpha-D-ribose 1-diphosphate biosynthesis (metabolic intermediate biosynthesis) in Oceanobacillus zhaokaii.
